One subsystem of AGORA2 Enterococcus faecalis KB1, a genome-scale metabolic model of Enterococcus faecalis KB1, version 2.01: 11 reactions and 9 genes.

1. aspartate kinase, irreversible
   L-aspartate + ATP → 4-Phospho-L-aspartate + ADP  (cytosol)
   Genes: Enterococcus_faecalis_KB1__.RAST.CDS.935

2. aspartate-semialdehyde dehydrogenase, EC 1.2.1.11
   L-Aspartate 4-semialdehyde + NADP+ + phosphate ⇌ 4-Phospho-L-aspartate + H+ + NADPH  (cytosol)
   Genes: Enterococcus_faecalis_KB1__.RAST.CDS.1659

3. Choline sulfate sulfohydrolase, EC 3.1.6.6
   Choline sulfate + H2O → Choline + H+ + sulfate  (cytosol)
   Genes: Enterococcus_faecalis_KB1__.RAST.CDS.503

4. glycine cleavage complex, EC 2.1.2.10
   S-Aminomethyldihydrolipoylprotein + 5,6,7,8-Tetrahydrofolate → Dihydrolipolprotein + 5,10-Methylenetetrahydrofolate + Ammonium  (cytosol)
   Genes: unknown gene and Enterococcus_faecalis_KB1__.RAST.CDS.2791

5. glycine-cleavage complex, EC 1.8.1.4
   Dihydrolipolprotein + NAD+ → H+ + Lipoylprotein + NADH  (cytosol)
   Genes: (Enterococcus_faecalis_KB1__.RAST.CDS.2791 and unknown genes and Enterococcus_faecalis_KB1__.RAST.CDS.2791 and unknown gene)

6. Glycine Hydroxymethyltransferase, Reversible, EC 2.1.2.1
   L-serine + 5,6,7,8-Tetrahydrofolate ⇌ Glycine + H2O + 5,10-Methylenetetrahydrofolate  (cytosol)
   Genes: Enterococcus_faecalis_KB1__.RAST.CDS.2778

7. homoserine dehydrogenase (NADH), EC 1.1.1.3
   L-homoserine + NAD+ ⇌ L-Aspartate 4-semialdehyde + H+ + NADH  (cytosol)
   Genes: Enterococcus_faecalis_KB1__.RAST.CDS.2499

8. homoserine dehydrogenase (NADPH), EC 1.1.1.3
   L-homoserine + NADP+ ⇌ L-Aspartate 4-semialdehyde + H+ + NADPH  (cytosol)
   Genes: Enterococcus_faecalis_KB1__.RAST.CDS.2499

9. homoserine kinase, EC 2.7.1.39
   ATP + L-homoserine → ADP + H+ + O-phosphonato-L-homoserine(2-)  (cytosol)
   Genes: Enterococcus_faecalis_KB1__.RAST.CDS.2497

10. Threonine Synthase, EC 4.2.3.1
   H2O + O-phosphonato-L-homoserine(2-) → phosphate + L-threonine  (cytosol)
   Genes: Enterococcus_faecalis_KB1__.RAST.CDS.2498

11. serine-pyruvate aminotransferase, EC 2.6.1.51
   Pyruvate + L-serine ⇌ L-alanine + 3-hydroxypyruvate  (cytosol)
   Genes: Enterococcus_faecalis_KB1__.RAST.CDS.59 and Enterococcus_faecalis_KB1__.RAST.CDS.59

Subsystem: Glycine, serine, alanine, and threonine metabolism